Cell Envelope Biosynthesis in Thalassospira profundimaris WP0211
Subsystem of EMBL GEMs Thalassospira profundimaris WP0211, a genome-scale metabolic model of Thalassospira profundimaris WP0211. It holds 119 reactions and 49 genes.
The model file names no subsystems; reactions are grouped by the subsystem or pathway that their identifiers have in BiGG, VMH, KEGG or MetaCyc, so a group may be only a fragment of its pathway.

- Acetoacetyl-ACP + H+ + NADPH ⇌ (3R)-3-Hydroxyacyl-[acyl-carrier protein] + NADP+ in the cytosol. 3-oxoacyl-[acyl-carrier-protein] reductase (n-C4:0) (EC 1.1.1.100), encoded by WP_008889427.1 or WP_008889576.1 or WP_008889844.1 or WP_008890546.1 or WP_008891283.1 or WP_008891943.1.
- (3R)-3-Hydroxyacyl-[acyl-carrier protein] → But-2-enoyl-[acyl-carrier protein] + H2O in the cytosol. 3-hydroxyacyl-[acyl-carrier-protein] dehydratase (n-C4:0) (EC 4.2.1.58), encoded by WP_008891195.1.
- But-2-enoyl-[acyl-carrier protein] + H+ + NADH → Butyryl-ACP (n-C4:0ACP) + NAD+ in the cytosol. Enoyl-[acyl-carrier-protein] reductase (NADH) (n-C4:0) (EC 2.3.1.-), encoded by WP_008888543.1 or WP_008891298.1 or WP_008891698.1.
- Butyryl-ACP (n-C4:0ACP) + H+ + Malonyl-[acyl-carrier protein] → 3-Oxohexanoyl-[acyl-carrier protein] + Acyl carrier protein + CO2 in the cytosol. 3-oxoacyl-[acyl-carrier-protein] synthase (n-C6:0) (EC 2.3.1.86), encoded by WP_008890548.1 or WP_008891098.1.
- 3-Oxohexanoyl-[acyl-carrier protein] + H+ + NADPH ⇌ (R)-3-Hydroxyhexanoyl-[acyl-carrier protein] + NADP+ in the cytosol. 3-oxoacyl-[acyl-carrier-protein] reductase (n-C6:0) (EC 2.3.1.86), encoded by WP_008889427.1 or WP_008889576.1 or WP_008889844.1 or WP_008890546.1 or WP_008891283.1 or WP_008891943.1.
- (R)-3-Hydroxyhexanoyl-[acyl-carrier protein] → H2O + Trans-Hex-2-enoyl-[acyl-carrier protein] in the cytosol. 3-hydroxyacyl-[acyl-carrier-protein] dehydratase (n-C6:0) (EC 4.2.1.59), encoded by WP_008891195.1.
- H+ + NADH + Trans-Hex-2-enoyl-[acyl-carrier protein] → Hexanoyl-ACP (n-C6:0ACP) + NAD+ in the cytosol. Enoyl-[acyl-carrier-protein] reductase (NADH) (n-C6:0) (EC 2.3.1.-), encoded by WP_008888543.1 or WP_008891298.1 or WP_008891698.1.
- H+ + Hexanoyl-ACP (n-C6:0ACP) + Malonyl-[acyl-carrier protein] → 3-Oxooctanoyl-[acyl-carrier protein] + Acyl carrier protein + CO2 in the cytosol. 3-oxoacyl-[acyl-carrier-protein] synthase (n-C8:0) (EC 2.3.1.86), encoded by WP_008890548.1 or WP_008891098.1.
- 3-Oxooctanoyl-[acyl-carrier protein] + H+ + NADPH ⇌ (R)-3-Hydroxyoctanoyl-[acyl-carrier protein] + NADP+ in the cytosol. 3-oxoacyl-[acyl-carrier-protein] reductase (n-C8:0) (EC 2.3.1.86), encoded by WP_008889427.1 or WP_008889576.1 or WP_008889844.1 or WP_008890546.1 or WP_008891283.1 or WP_008891943.1.
- (R)-3-Hydroxyoctanoyl-[acyl-carrier protein] → H2O + Trans-Oct-2-enoyl-[acyl-carrier protein] in the cytosol. 3-hydroxyacyl-[acyl-carrier-protein] dehydratase (n-C8:0) (EC 4.2.1.59), encoded by WP_008891195.1.
- H+ + NADH + Trans-Oct-2-enoyl-[acyl-carrier protein] → NAD+ + Octanoyl-ACP (n-C8:0ACP) in the cytosol. Enoyl-[acyl-carrier-protein] reductase (NADH) (n-C8:0) (EC 2.3.1.-), encoded by WP_008888543.1 or WP_008891298.1 or WP_008891698.1.
- H+ + Malonyl-[acyl-carrier protein] + Octanoyl-ACP (n-C8:0ACP) → 3-Oxodecanoyl-[acyl-carrier protein] + Acyl carrier protein + CO2 in the cytosol. 3-oxoacyl-[acyl-carrier-protein] synthase (n-C10:0) (EC 2.3.1.86), encoded by WP_008890548.1 or WP_008891098.1.
- 3-Oxodecanoyl-[acyl-carrier protein] + H+ + NADPH ⇌ (R)-3-Hydroxydecanoyl-[acyl-carrier protein] + NADP+ in the cytosol. 3-oxoacyl-[acyl-carrier-protein] reductase (n-C10:0) (EC 2.3.1.86), encoded by WP_008889427.1 or WP_008889576.1 or WP_008889844.1 or WP_008890546.1 or WP_008891283.1 or WP_008891943.1.
- (R)-3-Hydroxydecanoyl-[acyl-carrier protein] → H2O + Trans-Dec-2-enoyl-[acyl-carrier protein] in the cytosol. 3-hydroxyacyl-[acyl-carrier-protein] dehydratase (n-C10:0) (EC 4.2.1.59), encoded by WP_008891195.1.
- H+ + NADH + Trans-Dec-2-enoyl-[acyl-carrier protein] → Decanoyl-ACP (n-C10:0ACP) + NAD+ in the cytosol. Enoyl-[acyl-carrier-protein] reductase (NADH) (n-C10:0) (EC 2.3.1.-), encoded by WP_008888543.1 or WP_008891298.1 or WP_008891698.1.
- Decanoyl-ACP (n-C10:0ACP) + H+ + Malonyl-[acyl-carrier protein] → 3-Oxododecanoyl-[acyl-carrier protein] + Acyl carrier protein + CO2 in the cytosol. 3-oxoacyl-[acyl-carrier-protein] synthase (n-C12:0) (EC 2.3.1.86), encoded by WP_008890548.1 or WP_008891098.1.
- 3-Oxododecanoyl-[acyl-carrier protein] + H+ + NADPH ⇌ (R)-3-Hydroxydodecanoyl-[acyl-carrier protein] + NADP+ in the cytosol. 3-oxoacyl-[acyl-carrier-protein] reductase (n-C12:0) (EC 2.3.1.86), encoded by WP_008889427.1 or WP_008889576.1 or WP_008889844.1 or WP_008890546.1 or WP_008891283.1 or WP_008891943.1.
- (R)-3-Hydroxydodecanoyl-[acyl-carrier protein] → H2O + Trans-Dodec-2-enoyl-[acyl-carrier protein] in the cytosol. 3-hydroxyacyl-[acyl-carrier-protein] dehydratase (n-C12:0) (EC 4.2.1.59), encoded by WP_008891195.1.
- H+ + NADH + Trans-Dodec-2-enoyl-[acyl-carrier protein] → Dodecanoyl-ACP (n-C12:0ACP) + NAD+ in the cytosol. Enoyl-[acyl-carrier-protein] reductase (NADH) (n-C12:0) (EC 2.3.1.-), encoded by WP_008888543.1 or WP_008891298.1 or WP_008891698.1.
- Dodecanoyl-ACP (n-C12:0ACP) + H+ + Malonyl-[acyl-carrier protein] → 3-Oxotetradecanoyl-[acyl-carrier protein] + Acyl carrier protein + CO2 in the cytosol. 3-oxoacyl-[acyl-carrier-protein] synthase (n-C14:0) (EC 2.3.1.86), encoded by WP_008890548.1 or WP_008891098.1.
- 3-Oxotetradecanoyl-[acyl-carrier protein] + H+ + NADPH ⇌ (R)-3-Hydroxytetradecanoyl-[acyl-carrier protein] + NADP+ in the cytosol. 3-oxoacyl-[acyl-carrier-protein] reductase (n-C14:0) (EC 2.3.1.86), encoded by WP_008889427.1 or WP_008889576.1 or WP_008889844.1 or WP_008890546.1 or WP_008891283.1 or WP_008891943.1.
- (R)-3-Hydroxytetradecanoyl-[acyl-carrier protein] → H2O + Trans-Tetradec-2-enoyl-[acyl-carrier protein] in the cytosol. 3-hydroxyacyl-[acyl-carrier-protein] dehydratase (n-C14:0) (EC 4.2.1.59), encoded by WP_008891195.1.
- H+ + NADH + Trans-Tetradec-2-enoyl-[acyl-carrier protein] → Myristoyl-ACP (n-C14:0ACP) + NAD+ in the cytosol. Enoyl-[acyl-carrier-protein] reductase (NADH) (n-C14:0) (EC 2.3.1.-), encoded by WP_008888543.1 or WP_008891298.1 or WP_008891698.1.
- H+ + Malonyl-[acyl-carrier protein] + Myristoyl-ACP (n-C14:0ACP) → 3-Oxohexadecanoyl-[acyl-carrier protein] + Acyl carrier protein + CO2 in the cytosol. 3-oxoacyl-[acyl-carrier-protein] synthase (n-C16:0) (EC 2.3.1.86), encoded by WP_008890548.1 or WP_008891098.1.
- 3-Oxohexadecanoyl-[acyl-carrier protein] + H+ + NADPH ⇌ R-3-hydroxypalmitoyl-[acyl-carrier protein] + NADP+ in the cytosol. 3-oxoacyl-[acyl-carrier-protein] reductase (n-C16:0) (EC 2.3.1.86), encoded by WP_008889427.1 or WP_008889576.1 or WP_008889844.1 or WP_008890546.1 or WP_008891283.1 or WP_008891943.1.
- R-3-hydroxypalmitoyl-[acyl-carrier protein] → H2O + Trans-Hexadec-2-enoyl-[acyl-carrier protein] in the cytosol. 3-hydroxyacyl-[acyl-carrier-protein] dehydratase (n-C16:0) (EC 4.2.1.59), encoded by WP_008891195.1.
- H+ + NADH + Trans-Hexadec-2-enoyl-[acyl-carrier protein] → NAD+ + Palmitoyl-ACP (n-C16:0ACP) in the cytosol. Enoyl-[acyl-carrier-protein] reductase (NADH) (n-C16:0) (EC 1.3.1.9), encoded by WP_008888543.1 or WP_008891298.1 or WP_008891698.1.
- H+ + Malonyl-[acyl-carrier protein] + Palmitoyl-ACP (n-C16:0ACP) → 3-Oxooctadecanoyl-[acyl-carrier protein] + Acyl carrier protein + CO2 in the cytosol. 3-oxoacyl-[acyl-carrier-protein] synthase (n-C18:0) (EC 2.3.1.41), encoded by WP_008890548.1 or WP_008891098.1.
- 3-Oxooctadecanoyl-[acyl-carrier protein] + H+ + NADPH ⇌ (R)-3-Hydroxyoctadecanoyl-[acyl-carrier protein] + NADP+ in the cytosol. 3-oxoacyl-[acyl-carrier-protein] reductase (n-C18:0) (EC 1.1.1.100), encoded by WP_008889427.1 or WP_008889576.1 or WP_008889844.1 or WP_008890546.1 or WP_008891283.1 or WP_008891943.1.
- (R)-3-Hydroxyoctadecanoyl-[acyl-carrier protein] → H2O + Trans-octadec-2-enoyl-[acyl-carrier protein] in the cytosol. 3-hydroxyacyl-[acyl-carrier-protein] dehydratase (n-C18:0) (EC 4.2.1.61), encoded by WP_008891195.1.
- H+ + NADH + Trans-octadec-2-enoyl-[acyl-carrier protein] → NAD+ + Octadecanoyl-ACP (n-C18:0ACP) in the cytosol. Enoyl-[acyl-carrier-protein] reductase (NADH) (n-C18:0) (EC 1.3.1.9), encoded by WP_008888543.1 or WP_008891298.1 or WP_008891698.1.
- H+ + NADPH + Trans-octadec-2-enoyl-[acyl-carrier protein] → NADP+ + Octadecanoyl-ACP (n-C18:0ACP) in the cytosol. Enoyl-[acyl-carrier-protein] reductase (NADPH) (n-C18:0) (EC 1.3.1.10), encoded by WP_008888543.1 or WP_008891298.1.
- Acyl carrier protein + ATP + Tetradecanoate (n-C14:0) → AMP + Myristoyl-ACP (n-C14:0ACP) + Diphosphate in the cytosol. Acyl-[acyl-carrier-protein] synthetase (n-C14:0) (EC 6.2.1.20), encoded by WP_008891302.1.
- Acyl carrier protein + ATP + Tetradecenoate (n-C14:1) → AMP + Diphosphate + Cis-tetradec-7-enoyl-[acyl-carrier protein] (n-C14:1) in the cytosol. Acyl-[acyl-carrier-protein] synthetase  (n-C14:1) (EC 6.2.1.20), encoded by WP_008891302.1.
- H+ + Malonyl-[acyl-carrier protein] + Cis-tetradec-7-enoyl-[acyl-carrier protein] (n-C14:1) → 3-oxo-cis-palm-9-eoyl-[acyl-carrier protein] + Acyl carrier protein + CO2 in the cytosol. 3-oxoacyl-[acyl-carrier-protein] synthase (n-C16:1) (EC 2.3.1.41), encoded by WP_008890548.1 or WP_008891098.1.
- 3-oxo-cis-palm-9-eoyl-[acyl-carrier protein] + H+ + NADPH → (R)-3-hydroxy-cis-palm-9-eoyl-[acyl-carrier protein] + NADP+ in the cytosol. 3-oxoacyl-[acyl-carrier-protein] reductase (n-C16:1) (EC 1.1.1.100), encoded by WP_008889427.1 or WP_008889576.1 or WP_008889844.1 or WP_008890546.1 or WP_008891283.1 or WP_008891943.1.
- (R)-3-hydroxy-cis-palm-9-eoyl-[acyl-carrier protein] → H2O + Trans-3-cis-9-palmitoleoyl-[acyl-carrier protein] in the cytosol. 3-hydroxyacyl-[acyl-carrier-protein] dehydratase (n-C16:1) (EC 4.2.1.61), encoded by WP_008891195.1.
- H+ + NADH + Trans-3-cis-9-palmitoleoyl-[acyl-carrier protein] → Cis-hexadec-9-enoyl-[acyl-carrier protein] (n-C16:1) + NAD+ in the cytosol. Enoyl-[acyl-carrier-protein] reductase (NADH) (n-C16:1) (EC 1.3.1.9), encoded by WP_008888543.1 or WP_008891298.1 or WP_008891698.1.
- H+ + Cis-hexadec-9-enoyl-[acyl-carrier protein] (n-C16:1) + Malonyl-[acyl-carrier protein] → 3-oxo-cis-vacc-11-enoyl-[acyl-carrier protein] + Acyl carrier protein + CO2 in the cytosol. 3-oxoacyl-[acyl-carrier-protein] synthase (n-C18:1) (EC 2.3.1.179), encoded by WP_008890548.1 or WP_008891098.1.
- 3-oxo-cis-vacc-11-enoyl-[acyl-carrier protein] + H+ + NADPH → (R)-3-hydroxy-cis-vacc-11-enoyl-[acyl-carrier protein] + NADP+ in the cytosol. 3-oxoacyl-[acyl-carrier-protein] reductase (n-C18:1) (EC 1.1.1.100), encoded by WP_008889427.1 or WP_008889576.1 or WP_008889844.1 or WP_008890546.1 or WP_008891283.1 or WP_008891943.1.
- (R)-3-hydroxy-cis-vacc-11-enoyl-[acyl-carrier protein] → H2O + Trans-3-cis-11-vacceoyl-[acyl-carrier protein] in the cytosol. 3-hydroxyacyl-[acyl-carrier-protein] dehydratase (n-C18:1) (EC 4.2.1.61), encoded by WP_008891195.1.
- H+ + NADH + Trans-3-cis-11-vacceoyl-[acyl-carrier protein] → NAD+ + Cis-octadec-11-enoyl-[acyl-carrier protein] (n-C18:1) in the cytosol. Enoyl-[acyl-carrier-protein] reductase (NADH) (n-C18:1) (EC 1.3.1.9), encoded by WP_008888543.1 or WP_008891298.1 or WP_008891698.1.
- H+ + NADPH + Trans-3-cis-11-vacceoyl-[acyl-carrier protein] → NADP+ + Cis-octadec-11-enoyl-[acyl-carrier protein] (n-C18:1) in the cytosol. Enoyl-[acyl-carrier-protein] reductase (NADPH) (n-C18:1) (EC 1.3.1.10), encoded by WP_008888543.1 or WP_008891298.1.
- Acyl carrier protein + ATP + Hexadecanoate (n-C16:0) → AMP + Palmitoyl-ACP (n-C16:0ACP) + Diphosphate in the cytosol. Acyl-[acyl-carrier-protein] synthetase  (n-C16:0) (EC 6.2.1.20), encoded by WP_008891302.1.
- Acyl carrier protein + ATP + Hexadecenoate (n-C16:1) → AMP + Cis-hexadec-9-enoyl-[acyl-carrier protein] (n-C16:1) + Diphosphate in the cytosol. Acyl-[acyl-carrier-protein] synthetase  (n-C16:1), encoded by WP_008891302.1.
- Acyl carrier protein + ATP + Octadecenoate (n-C18:1) → AMP + Cis-octadec-11-enoyl-[acyl-carrier protein] (n-C18:1) + Diphosphate in the cytosol. Acyl-[acyl-carrier-protein] synthetase  (n-C18:1), encoded by WP_008891302.1.
- Acyl carrier protein + ATP + Octadecanoate (n-C18:0) → AMP + Octadecanoyl-ACP (n-C18:0ACP) + Diphosphate in the cytosol. Acyl-[acyl-carrier-protein] synthetase  (n-C18:0) (EC 6.2.1.20), encoded by WP_008891302.1.
- Acyl carrier protein + ATP + Dodecanoate (n-C12:0) → AMP + Dodecanoyl-ACP (n-C12:0ACP) + Diphosphate in the cytosol. Acyl-[acyl-carrier-protein] synthetase  (n-C12:0) (EC 6.2.1.), encoded by WP_008891302.1.
- Acyl carrier protein + ATP + Octanoate (n-C8:0) → AMP + Octanoyl-ACP (n-C8:0ACP) + Diphosphate in the cytosol. Acyl-[acyl-carrier-protein] synthetase  (n-C8:0) (EC 6.2.1.), encoded by WP_008891302.1.
- H+ + NADPH + Trans-3-cis-9-palmitoleoyl-[acyl-carrier protein] → Cis-hexadec-9-enoyl-[acyl-carrier protein] (n-C16:1) + NADP+ in the cytosol. Enoyl-[acyl-carrier-protein] reductase (NADPH) (n-C16:1) (EC 1.3.1.10), encoded by WP_008888543.1 or WP_008891298.1.
- H+ + NADPH + Trans-Hexadec-2-enoyl-[acyl-carrier protein] → NADP+ + Palmitoyl-ACP (n-C16:0ACP) in the cytosol. Enoyl-[acyl-carrier-protein] reductase (NADPH) (n-C16:0) (EC 1.3.1.10), encoded by WP_008888543.1 or WP_008891298.1.
- H+ + NADPH + Trans-Tetradec-2-enoyl-[acyl-carrier protein] → Myristoyl-ACP (n-C14:0ACP) + NADP+ in the cytosol. Enoyl-[acyl-carrier-protein] reductase (NADPH) (n-C14:0) (EC 2.3.1.86), encoded by WP_008888543.1 or WP_008891298.1.
- H+ + NADPH + Trans-Dodec-2-enoyl-[acyl-carrier protein] → Dodecanoyl-ACP (n-C12:0ACP) + NADP+ in the cytosol. Enoyl-[acyl-carrier-protein] reductase (NADPH) (n-C12:0) (EC 2.3.1.86), encoded by WP_008888543.1 or WP_008891298.1.
- H+ + NADPH + Trans-Dec-2-enoyl-[acyl-carrier protein] → Decanoyl-ACP (n-C10:0ACP) + NADP+ in the cytosol. Enoyl-[acyl-carrier-protein] reductase (NADPH) (n-C10:0) (EC 2.3.1.86), encoded by WP_008888543.1 or WP_008891298.1.
- Trans-Dec-2-enoyl-[acyl-carrier protein] ⇌ Cis-dec-3-enoyl-[acyl-carrier protein] (n-C10:1) in the cytosol. Trans-2-decenoyl-ACP isomerase, encoded by WP_008891195.1.
- Cis-dec-3-enoyl-[acyl-carrier protein] (n-C10:1) + H+ + Malonyl-[acyl-carrier protein] → 3-oxo-cis-dodec-5-enoyl-[acyl-carrier protein] + Acyl carrier protein + CO2 in the cytosol. 3-oxoacyl-[acyl-carrier-protein] synthase (n-C12:1) (EC 2.3.1.41), encoded by WP_008890548.1 or WP_008891098.1.
- 3-oxo-cis-dodec-5-enoyl-[acyl-carrier protein] + H+ + NADPH → (R)-3-hydroxy-cis-dodec-5-enoyl-[acyl-carrier protein] + NADP+ in the cytosol. 3-oxoacyl-[acyl-carrier-protein] reductase (n-C12:1) (EC 1.1.1.100), encoded by WP_008889427.1 or WP_008889576.1 or WP_008889844.1 or WP_008890546.1 or WP_008891283.1 or WP_008891943.1.
- (R)-3-hydroxy-cis-dodec-5-enoyl-[acyl-carrier protein] → H2O + Trans-3-cis-5-dodecenoyl-[acyl-carrier protein] in the cytosol. 3-hydroxyacyl-[acyl-carrier-protein] dehydratase (n-C12:1) (EC 4.2.1.61), encoded by WP_008891195.1.
- H+ + NADH + Trans-3-cis-5-dodecenoyl-[acyl-carrier protein] → Cis-dodec-5-enoyl-[acyl-carrier protein] (n-C12:1) + NAD+ in the cytosol. Enoyl-[acyl-carrier-protein] reductase (NADH) (n-C12:1) (EC 1.3.1.9), encoded by WP_008888543.1 or WP_008891298.1 or WP_008891698.1.
- Cis-dodec-5-enoyl-[acyl-carrier protein] (n-C12:1) + H+ + Malonyl-[acyl-carrier protein] → 3-oxo-cis-myristol-7-eoyl-[acyl-carrier protein] + Acyl carrier protein + CO2 in the cytosol. 3-oxoacyl-[acyl-carrier-protein] synthase (n-C14:1) (EC 2.3.1.41), encoded by WP_008890548.1 or WP_008891098.1.
- 3-oxo-cis-myristol-7-eoyl-[acyl-carrier protein] + H+ + NADPH → (R)-3-hydroxy-cis-myristol-7-eoyl-[acyl-carrier protein] + NADP+ in the cytosol. 3-oxoacyl-[acyl-carrier-protein] reductase (n-C14:1) (EC 1.1.1.100), encoded by WP_008889427.1 or WP_008889576.1 or WP_008889844.1 or WP_008890546.1 or WP_008891283.1 or WP_008891943.1.
- (R)-3-hydroxy-cis-myristol-7-eoyl-[acyl-carrier protein] → H2O + Trans-3-cis-7-myristoleoyl-[acyl-carrier protein] in the cytosol. 3-hydroxyacyl-[acyl-carrier-protein] dehydratase (n-C14:1) (EC 4.2.1.61), encoded by WP_008891195.1.
- H+ + NADH + Trans-3-cis-7-myristoleoyl-[acyl-carrier protein] → NAD+ + Cis-tetradec-7-enoyl-[acyl-carrier protein] (n-C14:1) in the cytosol. Enoyl-[acyl-carrier-protein] reductase (NADH) (n-C14:1) (EC 1.3.1.9), encoded by WP_008888543.1 or WP_008891298.1 or WP_008891698.1.
- H+ + NADPH + Trans-3-cis-7-myristoleoyl-[acyl-carrier protein] → NADP+ + Cis-tetradec-7-enoyl-[acyl-carrier protein] (n-C14:1) in the cytosol. Enoyl-[acyl-carrier-protein] reductase (NADPH) (n-C14:1) (EC 1.3.1.10), encoded by WP_008888543.1 or WP_008891298.1.
- H+ + NADPH + Trans-3-cis-5-dodecenoyl-[acyl-carrier protein] → Cis-dodec-5-enoyl-[acyl-carrier protein] (n-C12:1) + NADP+ in the cytosol. Enoyl-[acyl-carrier-protein] reductase (NADPH) (n-C12:1) (EC 1.3.1.10), encoded by WP_008888543.1 or WP_008891298.1.
- H+ + NADPH + Trans-Oct-2-enoyl-[acyl-carrier protein] → NADP+ + Octanoyl-ACP (n-C8:0ACP) in the cytosol. Enoyl-[acyl-carrier-protein] reductase (NADPH) (n-C8:0) (EC 2.3.1.86), encoded by WP_008888543.1 or WP_008891298.1.
- H+ + NADPH + Trans-Hex-2-enoyl-[acyl-carrier protein] → Hexanoyl-ACP (n-C6:0ACP) + NADP+ in the cytosol. Enoyl-[acyl-carrier-protein] reductase (NADPH) (n-C6:0) (EC 2.3.1.86), encoded by WP_008888543.1 or WP_008891298.1.
- But-2-enoyl-[acyl-carrier protein] + H+ + NADPH → Butyryl-ACP (n-C4:0ACP) + NADP+ in the cytosol. Enoyl-[acyl-carrier-protein] reductase (NADPH) (n-C4:0) (EC 2.3.1.86), encoded by WP_008888543.1 or WP_008891298.1.
- 2 D-Alanine + ATP ⇌ ADP + D-Alanyl-D-alanine + H+ + Phosphate in the cytosol. D-alanine-D-alanine ligase (reversible) (EC 6.3.2.4), encoded by WP_008889591.1.
- D-Alanyl-D-alanine + ATP + UDP-N-acetylmuramoyl-L-alanyl-D-gamma-glutamyl-meso-2,6-diaminopimelate → ADP + H+ + Phosphate + UDP-N-acetylmuramoyl-L-alanyl-D-glutamyl-meso-2,6-diaminopimeloyl-D-alanyl-D-alanine in the cytosol. UDP-N-acetylmuramoyl-L-alanyl-D-glutamyl-meso-2,6-diaminopimeloyl-D-alanyl-D-alanine synthetase (EC 6.3.2.10), encoded by WP_008889598.1.
- Undecaprenyl phosphate + UDP-N-acetylmuramoyl-L-alanyl-D-glutamyl-meso-2,6-diaminopimeloyl-D-alanyl-D-alanine → Undecaprenyl-diphospho-N-acetylmuramoyl-L-alanyl-D-glutamyl-meso-2,6-diaminopimeloyl-D-alanyl-D-alanine + UMP in the cytosol. Phospho-N-acetylmuramoyl-pentapeptide-transferase (meso-2,6-diaminopimelate) (EC 2.7.8.13), encoded by WP_008889597.1.
- UDP-N-acetyl-D-glucosamine + Undecaprenyl-diphospho-N-acetylmuramoyl-L-alanyl-D-glutamyl-meso-2,6-diaminopimeloyl-D-alanyl-D-alanine → H+ + Undecaprenyl-diphospho-N-acetylmuramoyl-(N-acetylglucosamine)-L-ala-D-glu-meso-2,6-diaminopimeloyl-D-ala-D-ala + UDP in the cytosol. UDP-N-acetylglucosamine-N-acetylmuramyl-(pentapeptide)pyrophosphoryl-undecaprenol N-acetylglucosamine transferase (EC 2.4.1.227), encoded by WP_008889594.1.
- Ethanolamine → Acetaldehyde + Ammonium in the cytosol. Ethanolamine ammonia-lyase (EC 4.3.1.7), encoded by WP_008888881.1 and WP_008888882.1.
- H2O + Octanoyl-CoA (n-C8:0CoA) → CoA + H+ + Octanoate (n-C8:0) in the cytosol. Fatty-acid-CoA thioesterase (octanoate), no gene assigned.
- ATP [cytosol] + CoA [cytosol] + Dodecanoate (n-C12:0) [periplasm] + H+ [periplasm] → AMP [cytosol] + Dodecanoyl-CoA (n-C12:0CoA) [cytosol] + H+ [cytosol] + Diphosphate [cytosol]. Fatty-acid-CoA ligase (dodecanoate transport via vectoral Co-A coupling), encoded by WP_008891302.1.
- ATP [cytosol] + CoA [cytosol] + H+ [periplasm] + Tetradecanoate (n-C14:0) [periplasm] → AMP [cytosol] + H+ [cytosol] + Diphosphate [cytosol] + Tetradecanoyl-CoA (n-C14:0CoA) [cytosol]. Fatty-acid-CoA ligase (tetradecanoate transport via vectoral Co-A coupling), encoded by WP_008891302.1.
- H2O + Tetradecanoyl-CoA (n-C14:0CoA) → CoA + H+ + Tetradecanoate (n-C14:0) in the cytosol. Fatty-acid-CoA thioesterase (tetradecanoate) (EC 3.1.2.2), encoded by WP_008890134.1.
- ATP [cytosol] + CoA [cytosol] + H+ [periplasm] + Tetradecenoate (n-C14:1) [periplasm] → AMP [cytosol] + H+ [cytosol] + Diphosphate [cytosol] + Tetradecenoyl-CoA (n-C14:1CoA) [cytosol]. Fatty-acid-CoA ligase (tetradecenoate transport via vectoral Co-A coupling), encoded by WP_008891302.1.
- ATP [cytosol] + CoA [cytosol] + H+ [periplasm] + Hexadecanoate (n-C16:0) [periplasm] → AMP [cytosol] + H+ [cytosol] + Palmitoyl-CoA (n-C16:0CoA) [cytosol] + Diphosphate [cytosol]. Fatty-acid-CoA ligase (hexadecanoate transport via vectoral Co-A coupling), encoded by WP_008891302.1.
- H2O + Palmitoyl-CoA (n-C16:0CoA) → CoA + H+ + Hexadecanoate (n-C16:0) in the cytosol. Fatty-acid-CoA thioesterase (hexadecanoate) (EC 3.1.2.22), encoded by WP_008890134.1.
- ATP [cytosol] + CoA [cytosol] + H+ [periplasm] + Hexadecenoate (n-C16:1) [periplasm] → AMP [cytosol] + H+ [cytosol] + Hexadecenoyl-CoA (n-C16:1CoA) [cytosol] + Diphosphate [cytosol]. Fatty-acid-CoA ligase (hexadecenoate transport via vectoral Co-A coupling), encoded by WP_008891302.1.
- H2O + Hexadecenoyl-CoA (n-C16:1CoA) → CoA + H+ + Hexadecenoate (n-C16:1) in the cytosol. Fatty-acid-CoA thioesterase (hexadecenoate), encoded by WP_008890134.1.
- ATP [cytosol] + CoA [cytosol] + H+ [periplasm] + Octadecanoate (n-C18:0) [periplasm] → AMP [cytosol] + H+ [cytosol] + Diphosphate [cytosol] + Stearoyl-CoA (n-C18:0CoA) [cytosol]. Fatty-acid-CoA ligase (octadecanoate transport via vectoral Co-A coupling), encoded by WP_008891302.1.
- ATP [cytosol] + CoA [cytosol] + H+ [periplasm] + Octadecenoate (n-C18:1) [periplasm] → AMP [cytosol] + H+ [cytosol] + Octadecenoyl-CoA (n-C18:1CoA) [cytosol] + Diphosphate [cytosol]. Fatty-acid-CoA ligase (octadecenoate transport via vectoral Co-A coupling), encoded by WP_008891302.1.
- ATP [cytosol] + CoA [cytosol] + H+ [periplasm] + Hexanoate (n-C6:0) [periplasm] → AMP [cytosol] + H+ [cytosol] + Hexanoyl-CoA (n-C6:0CoA) [cytosol] + Diphosphate [cytosol]. Fatty-acid-CoA ligase (hexanoate transport via vectoral Co-A coupling), encoded by WP_008891302.1.
- Acetyl-CoA + D-Glucosamine 1-phosphate → N-Acetyl-D-glucosamine 1-phosphate + CoA + H+ in the cytosol. Glucosamine-1-phosphate N-acetyltransferase (EC 2.3.1.157), encoded by WP_008890511.1.
- N-Acetyl-D-glucosamine 1-phosphate + H+ + UTP → Diphosphate + UDP-N-acetyl-D-glucosamine in the cytosol. UDP-N-acetylglucosamine diphosphorylase (EC 2.7.7.23), encoded by WP_008890511.1.
- Phosphoenolpyruvate + UDP-N-acetyl-D-glucosamine → Phosphate + UDP-N-acetyl-3-O-(1-carboxyvinyl)-D-glucosamine in the cytosol. UDP-N-acetylglucosamine 1-carboxyvinyltransferase (EC 2.5.1.7), encoded by WP_008891764.1.
- H+ + NADPH + UDP-N-acetyl-3-O-(1-carboxyvinyl)-D-glucosamine → NADP+ + UDP-N-acetylmuramate in the cytosol. UDP-N-acetylenolpyruvoylglucosamine reductase (EC 1.3.1.98), encoded by WP_008889592.1.
- L-Alanine + ATP + UDP-N-acetylmuramate → ADP + H+ + Phosphate + UDP-N-acetylmuramoyl-L-alanine in the cytosol. UDP-N-acetylmuramoyl-L-alanine synthetase (EC 6.3.2.8), encoded by WP_008889593.1.
- ATP + D-Glutamate + UDP-N-acetylmuramoyl-L-alanine → ADP + H+ + Phosphate + UDP-N-acetylmuramoyl-L-alanyl-D-glutamate in the cytosol. UDP-N-acetylmuramoyl-L-alanyl-D-glutamate synthetase (EC 6.3.2.9), encoded by WP_008889596.1.
- Meso-2,6-Diaminoheptanedioate + ATP + UDP-N-acetylmuramoyl-L-alanyl-D-glutamate → ADP + H+ + Phosphate + UDP-N-acetylmuramoyl-L-alanyl-D-gamma-glutamyl-meso-2,6-diaminopimelate in the cytosol. UDP-N-acetylmuramoyl-L-alanyl-D-glutamyl-meso-2,6-diaminopimelate synthetase (EC 6.3.2.13), encoded by WP_008889599.1.
- CTP + D-Glucose 1-phosphate + H+ ⇌ Diphosphate + CDP-glucose in the cytosol. Alpha-D-glucose cytidylyltransferase (EC 2.7.7.33), encoded by WP_008890943.1.
- CDP-glucose → H2O + CDP-4-dehydro-6-deoxy-D-glucose in the cytosol. CDP glucose 4 6 dehydratase (EC 4.2.1.45), no gene assigned.
- H+ + NADH + CDP-4-dehydro-6-deoxy-D-glucose → H2O + NAD+ + CDP-4-dehydro-3-6-dideoxy-D-glucose in the cytosol. CDP 4 dehydro 6 deoxyglucose reductase, no gene assigned.
- H+ + NADH + CDP-4-dehydro-3-6-dideoxy-D-glucose → NAD+ + CDP-abequose in the cytosol. CDP abequose synthase, no gene assigned.
- CDP-abequose + Undecaprenyl diphosphate galactose-rhamnose-mannose → CDP + H+ + Undecaprenyl diphosphate galactose-rhamnose-mannose-abequose in the cytosol. Abequosyl transferase, no gene assigned.
- Acetyl-CoA + Undecaprenyl diphosphate galactose-rhamnose-mannose-abequose → CoA + Undecaprenyl diphosphate galactose-rhamnose-mannose-abequose-acetyl in the cytosol. O-antigen Acetyl-Transferase, no gene assigned.
- DTTP + D-Glucose 1-phosphate + H+ → DTDPglucose + Diphosphate in the cytosol. Glucose-1-phosphate thymidylyltransferase (EC 2.7.7.24), encoded by WP_008889323.1 or WP_008889324.1 or WP_008890515.1 or WP_008890943.1.
- DTDPglucose → DTDP-4-dehydro-6-deoxy-D-glucose + H2O in the cytosol. DTDPglucose 4,6-dehydratase (EC 4.2.1.46), encoded by WP_008889325.1 or WP_008890513.1 or WP_008890939.1 or WP_008890942.1.
- DTDP-4-dehydro-6-deoxy-D-glucose → DTDP-4-dehydro-6-deoxy-L-mannose in the cytosol. DTDP-4-dehydrorhamnose 3,5-epimerase (EC 5.1.3.13), encoded by WP_008889001.1 or WP_008890516.1 or WP_008890941.1.
- DTDP-4-dehydro-6-deoxy-L-mannose + H+ + NADPH → DTDP-L-rhamnose + NADP+ in the cytosol. DTDP-4-dehydrorhamnose reductase (EC 1.1.1.133), encoded by WP_008890514.1.
- DTDP-L-rhamnose + Undecaprenyl diphosphate galactose → DTDP + H+ + Undecaprenyl diphosphate galactose-rhamnose in the cytosol. Rhamnosyl transferase, no gene assigned.
- GDP-D-mannose + Undecaprenyl diphosphate galactose-rhamnose → GDP + H+ + Undecaprenyl diphosphate galactose-rhamnose-mannose in the cytosol. Mannosyl transferase, no gene assigned.
- D-Glucose 1-phosphate + H+ + UTP → Diphosphate + UDPglucose in the cytosol. UTP-glucose-1-phosphate uridylyltransferase (irreversible) (EC 2.7.7.9), encoded by WP_008890594.1.
- H2O + 2 NAD+ + UDPglucose → 3 H+ + 2 NADH + UDP-D-glucuronate in the cytosol. UDPglucose 6-dehydrogenase (EC 1.1.1.22), encoded by WP_008890595.1.
- D-Fructose 6-phosphate + L-Glutamine → D-Glucosamine 6-phosphate + L-Glutamate in the cytosol. Glutamine-fructose-6-phosphate transaminase (EC 2.6.1.16), encoded by WP_008890512.1.
- D-Glucosamine 1-phosphate ⇌ D-Glucosamine 6-phosphate in the cytosol. Phosphoglucosamine mutase (EC 5.4.2.10), encoded by WP_008891390.1.
- H2O + Two disacharide linked murein units, pentapeptide crosslinked tetrapeptide (A2pm->D-ala) (middle of chain) → D-Alanine + Two disacharide linked murein units, tetrapeptide corsslinked tetrapeptide (A2pm->D-ala) (middle of chain) in the extracellular space. Murein D,D-carboxypeptidase (murein5px4p) (periplasm) (EC 3.4.16.4), encoded by WP_008890597.1.
- H2O + Three disacharide linked murein units (pentapeptide crosslinked tetrapeptide (A2pm->D-ala) tetrapeptide corsslinked tetrapeptide (A2pm->D-ala)) (middle of chain) → D-Alanine + Three disacharide linked murein units (tetrapeptide crosslinked tetrapeptide (A2pm->D-ala) & tetrapeptide corsslinked tetrapeptide (A2pm->D-ala)) (middle of chain) in the extracellular space. Murein D,D-carboxypeptidase (murein5px4px4p) (periplasm) (EC 3.4.16.4), encoded by WP_008890597.1.
- H2O + Two linked disacharide pentapeptide murein units (uncrosslinked, middle of chain) → D-Alanine + Two linked disacharide pentapeptide and tetrapeptide murein units (uncrosslinked, middle of chain) in the extracellular space. Murein D,D-carboxypeptidase (murein5p5p) (periplasm) (EC 3.4.16.4), encoded by WP_008890597.1.
- H2O + Two linked disacharide pentapeptide and tetrapeptide murein units (uncrosslinked, middle of chain) → D-Alanine + Two linked disacharide tetrapeptide murein units (uncrosslinked, middle of chain) in the extracellular space. Murein D,D-carboxypeptidase (murein5p4p) (periplasm) (EC 3.4.16.4), encoded by WP_008890597.1.
- H2O + Two linked disacharide pentapeptide and tripeptide murein units (uncrosslinked, middle of chain) → D-Alanine + Two linked disacharide tetrapeptide and tripeptide murein units (uncrosslinked, middle of chain) in the extracellular space. Murein D,D-carboxypeptidase (murein5p3p) (periplasm) (EC 3.4.16.4), encoded by WP_008890597.1.
- H2O + 1D-myo-Inositol 1-phosphate → Myo-Inositol + Phosphate in the cytosol. Myo-inositol 1-phosphatase (EC 3.1.3.25), encoded by WP_008891080.1 or WP_040824243.1.
- H2O + Undecaprenyl diphosphate → H+ + Phosphate + Undecaprenyl phosphate in the cytosol. Undecaprenyl-diphosphatase, encoded by WP_008888356.1.
- 2 H+ + Undecaprenyl phosphate + UDPgalactose → UMP + Undecaprenyl diphosphate galactose in the cytosol. Undecaprenol-phosphate galactosephosphotransferase, no gene assigned.
- H2O + Undecaprenyl diphosphate → H+ + Phosphate + Undecaprenyl phosphate in the extracellular space. Undecaprenyl-diphosphatase (periplasm), encoded by WP_008888356.1.
- GDP-D-mannose + H2O → GMP + 2 H+ + D-Mannose 1-phosphate in the cytosol. GDP-mannose phyrophosphatase (EC 3.6.1.21), encoded by WP_008892140.1.
- GDP + H+ + D-Mannose 1-phosphate → GDP-D-mannose + Phosphate in the cytosol. Mannose-1-phosphate guanylyltransferase (GDP) (EC 2.7.7.22), encoded by WP_008888560.1 or WP_051007593.1.